Organism: Spirodela polyrhiza
Source: MapMan bin assignment (PLAZA 5.0)

Ribose isomerase (1):
Spipo3G0090700

3-epimerase (1):
Spipo9G0062700

Transketolase (2):
Spipo0G0117900, Spipo1G0088800

Transaldolase (1):
Spipo13G0022400

MapMan bin: Carbohydrate metabolism > oxidative pentose phosphate pathway > non-oxidative phase
Identifier: 3.9.2
Parent bin: Carbohydrate metabolism > oxidative pentose phosphate pathway
Child terms with annotated genes: Carbohydrate metabolism > oxidative pentose phosphate pathway > non-oxidative phase > ribose 5-phosphate isomerase (1); Carbohydrate metabolism > oxidative pentose phosphate pathway > non-oxidative phase > ribulose-phosphate 3-epimerase (1); Carbohydrate metabolism > oxidative pentose phosphate pathway > non-oxidative phase > transketolase (2); Carbohydrate metabolism > oxidative pentose phosphate pathway > non-oxidative phase > transaldolase (1)
